# Clade-specific metabolism > Brassicaceae > glucosinolate biosynthesis

Organism: Brassica rapa
Source: MapMan bin assignment (PLAZA 5.0)

Clade-specific metabolism > Brassicaceae > glucosinolate biosynthesis > methionine analog aminotransferase (MAAT) (2):
BraA03t13292Z, BraA05t21834Z

Clade-specific metabolism > Brassicaceae > glucosinolate biosynthesis > secondary modifications (24):
- BraA01t00149Z
- BraA01t00150Z
- BraA01t00152Z
- BraA01t00153Z
- BraA02t05935Z
- BraA02t06398Z
- BraA02t07494Z
- BraA03t10602Z
- BraA03t11110Z
- BraA03t12244Z
- BraA03t12246Z
- BraA04t17878Z
- BraA04t17879Z
- BraA04t17880Z
- BraA04t17882Z
- BraA07t30928Z
- BraA08t34226Z
- BraA08t34230Z
- BraA09t35884Z
- BraA09t35885Z
- BraA09t35886Z
- BraA09t37255Z
- BraA09t41753Z
- BraA10t43550Z

Clade-specific metabolism > Brassicaceae > glucosinolate biosynthesis > methylthioalkylmalate synthase (3):
BraA02t07492Z, BraA02t09063Z, BraA03t13775Z

Clade-specific metabolism > Brassicaceae > glucosinolate biosynthesis > methylthioalkylmalate isomerase heterodimer (5):
BraA03t11610Z, BraA04t16563Z, BraA05t19344Z, BraA05t19345Z, BraA08t32699Z

Clade-specific metabolism > Brassicaceae > glucosinolate biosynthesis > methylthioalkylmalate dehydrogenase (IPMDH) (5):
- BraA02t07338Z
- BraA02t05207Z
- BraA07t32014Z
- BraA02t07340Z
- BraA02t07337Z

Clade-specific metabolism > Brassicaceae > glucosinolate biosynthesis > aliphatic core structure (6):
BraA04t16535Z BraA04t17962Z BraA04t18644Z BraA05t20311Z BraA06t24399Z BraA07t30399Z

Clade-specific metabolism > Brassicaceae > glucosinolate biosynthesis > benzenic and indolic core structure (10):
BraA01t00085Z, BraA08t32795Z, BraA02t04840Z, BraA03t10995Z, BraA10t45138Z, BraA09t39573Z, BraA04t17315Z, BraA04t17883Z, BraA03t10996Z, BraA03t15631Z

Clade-specific metabolism > Brassicaceae > glucosinolate biosynthesis > gamma-glutamyl peptidase (7):
- BraA01t00708Z
- BraA03t15051Z
- BraA08t33879Z
- BraA08t33880Z
- BraA09t41060Z
- BraA09t41061Z
- BraA10t43779Z

Clade-specific metabolism > Brassicaceae > glucosinolate biosynthesis > S-alkyl-thiohydroximate lyase (2):
- BraA09t36904Z
- BraA07t27807Z

Clade-specific metabolism > Brassicaceae > glucosinolate biosynthesis > sulfotransferase (10):
- BraA09t37340Z
- BraA06t24591Z
- BraA07t31543Z
- BraA07t30594Z
- BraA09t36999Z
- BraA09t37474Z
- BraA07t31541Z
- BraA02t06957Z
- BraA07t30593Z
- BraA09t37341Z

Identifier: 30.1.1
Parent bin: Clade-specific metabolism > Brassicaceae
Child terms with annotated genes: Clade-specific metabolism > Brassicaceae > glucosinolate biosynthesis > methionine analog aminotransferase (MAAT) (2); Clade-specific metabolism > Brassicaceae > glucosinolate biosynthesis > secondary modifications (24); Clade-specific metabolism > Brassicaceae > glucosinolate biosynthesis > methylthioalkylmalate synthase (3); Clade-specific metabolism > Brassicaceae > glucosinolate biosynthesis > methylthioalkylmalate isomerase heterodimer (5); Clade-specific metabolism > Brassicaceae > glucosinolate biosynthesis > methylthioalkylmalate dehydrogenase (IPMDH) (5); Clade-specific metabolism > Brassicaceae > glucosinolate biosynthesis > aliphatic core structure (6); Clade-specific metabolism > Brassicaceae > glucosinolate biosynthesis > benzenic and indolic core structure (10); Clade-specific metabolism > Brassicaceae > glucosinolate biosynthesis > gamma-glutamyl peptidase (7); Clade-specific metabolism > Brassicaceae > glucosinolate biosynthesis > S-alkyl-thiohydroximate lyase (2); Clade-specific metabolism > Brassicaceae > glucosinolate biosynthesis > sulfotransferase (10)
